Organism: Lotus japonicus
Source: MapMan bin assignment (MapMan store resource 543)

Genes assigned to this bin (1):
- lotjagi1g1v0207400

MapMan bin: Carbohydrate metabolism > plastidial glycolysis > enolase
Identifier: 3.12.7
Parent bin: Carbohydrate metabolism > plastidial glycolysis
